A KEGG organism pathway
Organism: Francisella salina (Prokaryotes > Bacteria > other Gammaproteobacteria > Francisella)
Projected from a reference pathway through KEGG orthologs, so not all of it need apply to this organism.

## Reactions
- Phenylpyruvate <=> L-Phenylalanine. L-Phenylalanine + 2-Oxoglutarate <=> Phenylpyruvate + L-Glutamate (R00694, EC 2.6.1.1, 2.6.1.9). Catalysed by aspartate aminotransferase: F7308_0424, F7308_1226, F7308_1871; histidinol-phosphate aminotransferase: F7308_1179.
- L-Phenylalanine => 2-Phenylacetamide. L-Phenylalanine + Oxygen <=> 2-Phenylacetamide + CO2 (R00698, EC 1.11.1.21). Catalysed by catalase-peroxidase: F7308_1705.

The pathway described above: Phenylalanine metabolism - Francisella salina
KEGG pathway frt00360
Class: Metabolism > Amino acid metabolism
